Organism: Physcomitrium patens
Source: MapMan bin assignment (MapMan 3, cosmoss V1.6)

Genes assigned to this bin (2):
- Pp1s18_147V6.1
- Pp1s432_10V6.1

MapMan bin: transporter > membrane system unknown
Identifier: 34.98
Parent bin: transport
